Murein Biosynthesis in Chitinophaga terrae Kim and Jung 2007 DSM 23920
Subsystem of EMBL GEMs Chitinophaga terrae Kim and Jung 2007 DSM 23920, a genome-scale metabolic model of Chitinophaga terrae Kim and Jung 2007 DSM 23920. It holds 10 reactions and 6 genes.
The model file names no subsystems; reactions are grouped by the subsystem or pathway that their identifiers have in BiGG, VMH, KEGG or MetaCyc, so a group may be only a fragment of its pathway.

1. N-Acetylneuraminate pyruvate-lyase (ACNPLYS), EC 2.5.1.56
   N-Acetyl-D-mannosamine + H2O + Phosphoenolpyruvate => N-Acetylneuraminate + Phosphate  (cytosol)
   Genes: WP_089758451.1

2. Murein D,D-carboxypeptidase (murein5p3p) (periplasm) (MDDCP5pp), EC 3.4.16.4
   H2O + Two linked disacharide pentapeptide and tripeptide murein units (uncrosslinked, middle of chain) => D-Alanine + Two linked disacharide tetrapeptide and tripeptide murein units (uncrosslinked, middle of chain)  (periplasm)

3. Murein polymerizing transglycosylase (MPTG)
   2 Undecaprenyl-diphospho-N-acetylmuramoyl-(N-acetylglucosamine)-L-ala-D-glu-meso-2,6-diaminopimeloyl-D-ala-D-ala [cytosol] => 2 H+ [cytosol] + 2 Undecaprenyl diphosphate [cytosol] + Two linked disacharide pentapeptide murein units (uncrosslinked, middle of chain) [periplasm]
   Genes: WP_089762599.1 or WP_089763234.1 or WP_089763277.1

4. Murein crosslinking transpeptidase 1A:(A2pm->D-ala) (periplasm) (MCTP1App)
   Two linked disacharide pentapeptide murein units (uncrosslinked, middle of chain) => D-Alanine + Two disacharide linked murein units, pentapeptide crosslinked tetrapeptide (A2pm->D-ala) (middle of chain)  (periplasm)
   Genes: WP_089759173.1 or WP_089762927.1 or WP_089763234.1

5. Murein D,D-carboxypeptidase (murein5px4p) (periplasm) (MDDCP1pp), EC 3.4.16.4
   H2O + Two disacharide linked murein units, pentapeptide crosslinked tetrapeptide (A2pm->D-ala) (middle of chain) => D-Alanine + Two disacharide linked murein units, tetrapeptide corsslinked tetrapeptide (A2pm->D-ala) (middle of chain)  (periplasm)

6. Murein crosslinking transpeptidase 1B:(A2pm->A2pm) (periplasm) (MCTP1Bpp)
   Two linked disacharide pentapeptide murein units (uncrosslinked, middle of chain) => D-Alanyl-D-alanine + Two disacharide linked murein units, pentapeptide corsslinked tripeptide (A2pm->A2pm) (middle of chain)  (periplasm)
   Genes: WP_089759173.1 or WP_089763234.1

7. Murein L,D-carboxypeptidase (murein5px3p) (periplasm) (MLDCP3App), EC 3.4.17.13
   H2O + Two disacharide linked murein units, pentapeptide corsslinked tripeptide (A2pm->A2pm) (middle of chain) => D-Alanyl-D-alanine + Two disacharide linked murein units, tripeptide crosslinked tripeptide (A2pm->A2pm) (middle of chain)  (periplasm)

8. Murein polymerizing transglycosylase 2 (three linked units) (MPTG2)
   Undecaprenyl-diphospho-N-acetylmuramoyl-(N-acetylglucosamine)-L-ala-D-glu-meso-2,6-diaminopimeloyl-D-ala-D-ala [cytosol] + Two linked disacharide pentapeptide murein units (uncrosslinked, middle of chain) [periplasm] => H+ [cytosol] + Undecaprenyl diphosphate [cytosol] + Three linked disacharide pentapeptide murein units (uncrosslinked, middle of chain) [periplasm]
   Genes: WP_089762599.1 or WP_089763234.1 or WP_089763277.1

9. Murein crosslinking transpeptidase 1A:(A2pm->D-ala) (periplasm) (MCTP2App)
   Three linked disacharide pentapeptide murein units (uncrosslinked, middle of chain) => 2 D-Alanine + Three disacharide linked murein units (pentapeptide crosslinked tetrapeptide (A2pm->D-ala) tetrapeptide corsslinked tetrapeptide (A2pm->D-ala)) (middle of chain)  (periplasm)
   Genes: WP_089759173.1 or WP_089762927.1 or WP_089763234.1

10. Murein D,D-carboxypeptidase (murein5px4px4p) (periplasm) (MDDCP2pp), EC 3.4.16.4
   H2O + Three disacharide linked murein units (pentapeptide crosslinked tetrapeptide (A2pm->D-ala) tetrapeptide corsslinked tetrapeptide (A2pm->D-ala)) (middle of chain) => D-Alanine + Three disacharide linked murein units (tetrapeptide crosslinked tetrapeptide (A2pm->D-ala) & tetrapeptide corsslinked tetrapeptide (A2pm->D-ala)) (middle of chain)  (periplasm)